Trehalose biosynthesis in Paraburkholderia solisilvae

Class: Glycan biosynthesis. Proteins placed by automatic annotation (unreviewed entries).

Member: alpha,alpha-trehalose-phosphate synthase (UDP-forming) (EC 2.4.1.15). Genes: otsA_1 (LMG29739_00687, A0A6J5D836), otsA_2 (LMG29739_02804, A0A6J5DUZ2), otsA_3 (LMG29739_04399, A0A6J5EDF6), otsA_4 (LMG29739_05441, A0A6J5EST2)
  D-glucose 6-phosphate + UDP-alpha-D-glucose = alpha,alpha-trehalose 6-phosphate + UDP + H(+) [RHEA:18889]
Member: trehalose-phosphatase (EC 3.1.3.12). Genes: otsB (LMG29739_00688, A0A6J5D6P5)
  alpha,alpha-trehalose 6-phosphate + H2O = alpha,alpha-trehalose + phosphate [RHEA:23420]
Other members. Genes: glgB_2 (LMG29739_02677, A0A6J5DUT1)
